Organism: Eubacterium barkeri. Proteins placed by automatic annotation (unreviewed entries).

Member: D-alanine--D-alanine ligase (EC 6.3.2.4). Genes: ddl (SAMN04488579_11433, A0A1H3GMU1)
  2 D-alanine + ATP = D-alanyl-D-alanine + ADP + phosphate + H(+) [RHEA:11224]
Member: UDP-N-acetylmuramate dehydrogenase (EC 1.3.1.98). Genes: murB (SAMN04488579_11093, A0A1H3FIM0)
  UDP-N-acetyl-alpha-D-muramate + NADP(+) = UDP-N-acetyl-3-O-(1-carboxyvinyl)-alpha-D-glucosamine + NADPH + H(+) [RHEA:12248]
Member: glutamate racemase (EC 5.1.1.3). Genes: murI (SAMN04488579_12513, A0A1H3IXM5)
  L-glutamate = D-glutamate [RHEA:12813]
Member: UDP-N-acetylmuramoyl-L-alanine--D-glutamate ligase (EC 6.3.2.9). Genes: murD (SAMN04488579_10732, A0A1H3EEY4)
  UDP-N-acetyl-alpha-D-muramoyl-L-alanine + D-glutamate + ATP = UDP-N-acetyl-alpha-D-muramoyl-L-alanyl-D-glutamate + ADP + phosphate + H(+) [RHEA:16429]
Member: UDP-N-acetylglucosamine 1-carboxyvinyltransferase (EC 2.5.1.7). Genes: murA (SAMN04488579_10942, A0A1H3F5U2)
  phosphoenolpyruvate + UDP-N-acetyl-alpha-D-glucosamine = UDP-N-acetyl-3-O-(1-carboxyvinyl)-alpha-D-glucosamine + phosphate [RHEA:18681]
Member: UDP-N-acetylmuramate--L-alanine ligase (EC 6.3.2.8). Genes: murC (SAMN04488579_11621, A0A1H3H4H9)
  UDP-N-acetyl-alpha-D-muramate + L-alanine + ATP = UDP-N-acetyl-alpha-D-muramoyl-L-alanine + ADP + phosphate + H(+) [RHEA:23372]
Member: peptidoglycan glycosyltransferase (EC 2.4.99.28). Genes: SAMN04488579_104108 (A0A1H3D8I8), SAMN04488579_12228 (A0A1H3ICK4)
  [GlcNAc-(1->4)-Mur2Ac(oyl-L-Ala-gamma-D-Glu-L-Lys-D-Ala-D-Ala)](n)-di-trans,octa-cis-undecaprenyl diphosphate + beta-D-GlcNAc-(1->4)-Mur2Ac(oyl-L-Ala-gamma-D-Glu-L-Lys-D-Ala-D-Ala)-di-trans,octa-cis-undecaprenyl diphosphate = [GlcNAc-(1->4)-Mur2Ac(oyl-L-Ala-gamma-D-Glu-L-Lys-D-Ala-D-Ala)](n+1)-di-trans,octa-cis-undecaprenyl diphosphate + di-trans,octa-cis-undecaprenyl diphosphate + H(+) [RHEA:23708]
Member: UDP-N-acetylmuramoyl-tripeptide--D-alanyl-D-alanine ligase (EC 6.3.2.10). Genes: murF (SAMN04488579_10734, A0A1H3EG78)
  D-alanyl-D-alanine + UDP-N-acetyl-alpha-D-muramoyl-L-alanyl-gamma-D-glutamyl-meso-2,6-diaminopimelate + ATP = UDP-N-acetyl-alpha-D-muramoyl-L-alanyl-gamma-D-glutamyl-meso-2,6-diaminopimeloyl-D-alanyl-D-alanine + ADP + phosphate + H(+) [RHEA:28374]
Member: phospho-N-acetylmuramoyl-pentapeptide-transferase (EC 2.7.8.13). Genes: mraY (SAMN04488579_10733, A0A1H3EF13)
  UDP-N-acetyl-alpha-D-muramoyl-L-alanyl-gamma-D-glutamyl-meso-2,6-diaminopimeloyl-D-alanyl-D-alanine + di-trans,octa-cis-undecaprenyl phosphate = di-trans,octa-cis-undecaprenyl diphospho-N-acetyl-alpha-D-muramoyl-L-alanyl-D-glutamyl-meso-2,6-diaminopimeloyl-D-alanyl-D-alanine + UMP [RHEA:28386]
Member: undecaprenyldiphospho-muramoylpentapeptide beta-N-acetylglucosaminyltransferase (EC 2.4.1.227). Genes: murG (SAMN04488579_10730, A0A1H3EEU5)
  di-trans,octa-cis-undecaprenyl diphospho-N-acetyl-alpha-D-muramoyl-L-alanyl-D-glutamyl-meso-2,6-diaminopimeloyl-D-alanyl-D-alanine + UDP-N-acetyl-alpha-D-glucosamine = di-trans,octa-cis-undecaprenyl diphospho-[N-acetyl-alpha-D-glucosaminyl-(1->4)]-N-acetyl-alpha-D-muramoyl-L-alanyl-D-glutamyl-meso-2,6-diaminopimeloyl-D-alanyl-D-alanine + UDP + H(+) [RHEA:31227]
Member: lipid II isoglutaminyl synthase (glutamine-hydrolyzing) (EC 6.3.5.13). Genes: murT (SAMN04488579_102227, A0A1H3BVP5)
  beta-D-GlcNAc-(1->4)-Mur2Ac(oyl-L-Ala-gamma-D-Glu-L-Lys-D-Ala-D-Ala)-di-trans,octa-cis-undecaprenyl diphosphate + L-glutamine + ATP + H2O = beta-D-GlcNAc-(1->4)-Mur2Ac(oyl-L-Ala-D-isoglutaminyl-L-Lys-D-Ala-D-Ala)-di-trans,octa-cis-undecaprenyl diphosphate + L-glutamate + ADP + phosphate + H(+) [RHEA:57928]
  beta-D-GlcNAc-(1->4)-Mur2Ac(oyl-L-Ala-gamma-D-O-P-Glu-L-Lys-D-Ala-D-Ala)-di-trans,octa-cis-undecaprenyl diphosphate + NH4(+) = beta-D-GlcNAc-(1->4)-Mur2Ac(oyl-L-Ala-D-isoglutaminyl-L-Lys-D-Ala-D-Ala)-di-trans,octa-cis-undecaprenyl diphosphate + phosphate + H(+) [RHEA:57932]
  beta-D-GlcNAc-(1->4)-Mur2Ac(oyl-L-Ala-gamma-D-Glu-L-Lys-D-Ala-D-Ala)-di-trans,octa-cis-undecaprenyl diphosphate + ATP = beta-D-GlcNAc-(1->4)-Mur2Ac(oyl-L-Ala-gamma-D-O-P-Glu-L-Lys-D-Ala-D-Ala)-di-trans,octa-cis-undecaprenyl diphosphate + ADP [RHEA:59488]
Other members. Genes: SAMN04488579_10454 (A0A1H3D1E9), SAMN04488579_11335 (A0A1H3G9T7), SAMN04488579_11711 (A0A1H3HA45)

Pathway: peptidoglycan biosynthesis (cell wall biogenesis) in Eubacterium barkeri.
